Urea cycle in Hoeflea phototrophica DFL-43

Class: Nitrogen metabolism. Proteins placed by automatic annotation (unreviewed entries).

Sub-pathway: L-ornithine and urea from L-arginine
Step 1 of 1: arginase (EC 3.5.3.1). Genes: HPDFL43_01020 (A9CZA8)
  L-arginine + H2O = urea + L-ornithine [RHEA:20569]
